Fatty acid biosynthesis in Paraburkholderia caffeinitolerans

Class: Lipid metabolism. Proteins placed by automatic annotation (unreviewed entries).

Member: enoyl-[acyl-carrier-protein] reductase (NADH) (EC 1.3.1.9). Genes: fabI_1 (LMG28688_01799, A0A6J5FRN5), fabI_2 (LMG28688_02906, A0A6J5G0G5)
  a 2,3-saturated acyl-[ACP] + NAD(+) = a (2E)-enoyl-[ACP] + NADH + H(+) [RHEA:10240]
Member: enoyl-[acyl-carrier-protein] reductase (NADH) (EC 1.3.1.9); trans-2-enoyl-CoA reductase (NAD(+)) (EC 1.3.1.44). Genes: fabV (LMG28688_03617, A0A6J5G420)
  a 2,3-saturated acyl-[ACP] + NAD(+) = a (2E)-enoyl-[ACP] + NADH + H(+) [RHEA:10240]
  a 2,3-saturated acyl-CoA + NAD(+) = a (2E)-enoyl-CoA + NADH + H(+) [RHEA:18177]
Member: beta-ketoacyl-[acyl-carrier-protein] synthase III (EC 2.3.1.180). Genes: fabH (LMG28688_03994, A0A6J5GDS1)
  malonyl-[ACP] + acetyl-CoA + H(+) = 3-oxobutanoyl-[ACP] + CO2 + CoA [RHEA:12080]
Member: 3-oxoacyl-[acyl-carrier-protein] reductase (EC 1.1.1.100). Genes: fabG_10 (LMG28688_03996, A0A6J5G9G5)
  a (3R)-hydroxyacyl-[ACP] + NADP(+) = a 3-oxoacyl-[ACP] + NADPH + H(+) [RHEA:17397]
Member: beta-ketoacyl-[acyl-carrier-protein] synthase I (EC 2.3.1.41); beta-ketoacyl-[acyl-carrier-protein] synthase II (EC 2.3.1.179). Genes: fabF_1 (LMG28688_03998, A0A6J5G6U2)
  a fatty acyl-[ACP] + malonyl-[ACP] + H(+) = a 3-oxoacyl-[ACP] + holo-[ACP] + CO2 [RHEA:22836]
  (9Z)-hexadecenoyl-[ACP] + malonyl-[ACP] + H(+) = 3-oxo-(11Z)-octadecenoyl-[ACP] + holo-[ACP] + CO2 [RHEA:55040]
Other members. Genes: acpP (LMG28688_03997, A0A6J5GAG0), acpM (LMG28688_04773, A0A6J5GE53), accB (LMG28688_05937, A0A6J5GRQ7)
